Organism: Ponticoccus alexandrii C31, genome GCF_016806125.1 (Alphaproteobacteria); 4 of 4 orthologous groups of one pathway present.

- SerA, Phosphoglycerate dehydrogenase (COG0111; EC 1.1.1.95): GQA70_RS01705 (WP_023848285.1, 531 aa), GQA70_RS02085 (WP_023848917.1, 327 aa), GQA70_RS14405 (WP_023851371.1, 310 aa), GQA70_RS16740 (WP_251374113.1, 336 aa), GQA70_RS20765 (WP_023849156.1, 323 aa), GQA70_RS22525 (WP_023851068.1, 322 aa), GQA70_RS23580 (WP_251374338.1, 336 aa), GQA70_RS23625 (WP_023852130.1, 302 aa)
- SerC, Phosphoserine aminotransferase (COG1932; EC 2.6.1.52): GQA70_RS01700 (WP_023848286.1, 381 aa)
- SerB, Phosphoserine phosphatase (COG0560; EC 3.1.3.3): GQA70_RS18975 (WP_039615590.1, 285 aa)
- GlyA, Glycine/serine hydroxymethyltransferase (COG0112; EC 2.1.2.1): GQA70_RS02400 (WP_039615719.1, 431 aa), GQA70_RS21120 (WP_023847948.1, 424 aa), GQA70_RS23435 (WP_251374336.1, 431 aa)

Pathway or system: Serine biosynthesis.
